Protein lipoylation via endogenous pathway in Streptomonospora alba

Class: Protein modification. Proteins placed by automatic annotation (unreviewed entries).

Sub-pathway: protein N(6)-(lipoyl)lysine from octanoyl-[acyl-carrier-protein]
Step 1 of 2: lipoyl(octanoyl) transferase (EC 2.3.1.181). Genes: lipB (LP52_23475, A0A0C2FC15)
  octanoyl-[ACP] + L-lysyl-[protein] = N(6)-octanoyl-L-lysyl-[protein] + holo-[ACP] + H(+) [RHEA:17665]
Step 2 of 2: lipoyl synthase (EC 2.8.1.8). Genes: lipA (LP52_23470, A0A0C2G062)
  [[Fe-S] cluster scaffold protein carrying a second [4Fe-4S](2+) cluster] + N(6)-octanoyl-L-lysyl-[protein] + 2 oxidized [2Fe-2S]-[ferredoxin] + 2 S-adenosyl-L-methionine + 4 H(+) = [[Fe-S] cluster scaffold protein] + N(6)-[(R)-dihydrolipoyl]-L-lysyl-[protein] + 4 Fe(3+) + 2 hydrogen sulfide + 2 5'-deoxyadenosine + 2 L-methionine + 2 reduced [2Fe-2S]-[ferredoxin] [RHEA:16585]
